One subsystem of EMBL GEMs Halomonas halocynthiae DSM 14573, a genome-scale metabolic model of Halomonas halocynthiae DSM 14573: 13 reactions and 18 genes.
The model file names no subsystems; reactions are grouped by the subsystem or pathway that their identifiers have in BiGG, VMH, KEGG or MetaCyc, so a group may be only a fragment of its pathway.

reaction | equation | compartment | EC | gene rule | PMID
Oxoglutarate dehydrogenase (dihydrolipoamide S-succinyltransferase) | CoA + S Succinyldihydrolipoamide -> Succinyl-CoA + Dihydrolipoamide | cytosol | 2.3.1.61 | WP_027967527.1 | -
Succinyl-CoA synthetase (ADP-forming) | ATP + CoA + Succinate <-> ADP + Phosphate + Succinyl-CoA | cytosol | 6.2.1.5 | WP_027967529.1 and WP_027967530.1 | -
Fumarase | Fumarate + H2O <-> L-Malate | cytosol | 4.2.1.2 | WP_027966725.1 or WP_027966911.1 | -
Malate dehydrogenase | L-Malate + NAD+ <-> H+ + NADH + Oxaloacetate | cytosol | 1.1.1.37 | WP_027967213.1 | -
Citrate synthase | Acetyl-CoA + H2O + Oxaloacetate -> Citrate + CoA + H+ | cytosol | 2.3.3.3 | WP_027967521.1 | -
Aconitase | Citrate <-> Isocitrate | cytosol | 4.2.1.3 | WP_027965969.1 or WP_027966967.1 | -
Aconitase (half-reaction B, Isocitrate hydro-lyase) | Cis-Aconitate + H2O <-> Isocitrate | cytosol | 4.2.1.3 | WP_027965969.1 or WP_027966967.1 | -
Isocitrate dehydrogenase (NADP) | Isocitrate + NADP+ <-> 2-Oxoglutarate + CO2 + NADPH | cytosol | 1.1.1.42 | WP_027967221.1 or WP_027967832.1 | -
2-Oxogluterate dehydrogenase | 2-Oxoglutarate + CoA + NAD+ -> CO2 + NADH + Succinyl-CoA | cytosol | 2.3.1.61 | WP_027967526.1 and WP_027967527.1 and WP_027967528.1 | -
Aconitase (half-reaction A, Citrate hydro-lyase) | Citrate <-> Cis-Aconitate + H2O | cytosol | 4.2.1.3 | WP_027965969.1 or WP_027966967.1 | -
Malate dehydrogenase (ubiquinone 8 as acceptor) | L-Malate + Ubiquinone-8 -> Oxaloacetate + Ubiquinol-8 | cytosol | - | WP_027967186.1 | -
Malate dehydrogenase (menaquinone 8 as acceptor) | L-Malate + Menaquinone 8 -> Menaquinol 8 + Oxaloacetate | cytosol | - | WP_027967186.1 | -
Succinate dehydrogenase | FADH2 + Fumarate -> FAD + Succinate | cytosol | 1.3.5.1 | WP_027967522.1 and WP_027967523.1 and WP_027967524.1 and WP_027967525.1 | -

Genes: WP_027965969.1, WP_027966967.1, WP_027967527.1, WP_027967526.1, WP_027967528.1, WP_027967521.1, WP_027966725.1, WP_027966911.1, WP_027967221.1, WP_027967832.1, WP_027967213.1, WP_027967186.1, WP_027967522.1, WP_027967523.1, WP_027967524.1, WP_027967525.1, WP_027967529.1, WP_027967530.1

Subsystem: Citric Acid Cycle